Acetyl-CoA biosynthesis in Kutzneria viridogrisea DSM 43870

Class: Metabolic intermediate biosynthesis. Proteins placed by automatic annotation (unreviewed entries).

Sub-pathway: acetyl-CoA from acetate
Step 1 of 2: acetate kinase (EC 2.7.2.1). Genes: ackA (KALB_3567, W5W8R3)
  acetate + ATP = acetyl phosphate + ADP [RHEA:11352]
